SOAT2
Organism: Homo sapiens
Evidence: text mining, prediction, high-throughput screens or automatic expansion of pathway diagrams; not curated as such by hand
Identifier: O75908
Protein name: Sterol O-acyltransferase 2

Text-mined or predicted regulation:
Transcription factors without a cited paper, each regulates transcription of SOAT2: CCNT2, CEBPB, CTCF, E2F6, EP300, FOS, GABPA, GATA1, GATA2, HDAC2, HEY1, JUN, JUNB, JUND, MAFK, MAX, MYC, RAD21, REST, SMC3, SPI1, TAF1, TAL1, TBP, USF1, YY1 [ENCODE-distal]; CEBPA [PAZAR, DoRothEA confidence D]; EGR1 [ENCODE-distal, PAZAR, DoRothEA confidence D]; ETV4 [ReMap, DoRothEA confidence D]